Organism: Thermaerobacter marianensis DSM 12885. Proteins placed by automatic annotation (unreviewed entries).

Sub-pathway: deamido-NAD(+) from nicotinate D-ribonucleotide
Step 1 of 1: nicotinate-nucleotide adenylyltransferase (EC 2.7.7.18). Genes: nadD (Tmar_2201, E6SKC3)
  nicotinate beta-D-ribonucleotide + ATP + H(+) = deamido-NAD(+) + diphosphate [RHEA:22860]

Sub-pathway: NAD(+) from deamido-NAD(+) (L-Gln route)
Step 1 of 1: NAD(+) synthase (glutamine-hydrolyzing) (EC 6.3.5.1). Genes: nadE (Tmar_0619, E6SHP3)
  deamido-NAD(+) + L-glutamine + ATP + H2O = L-glutamate + AMP + diphosphate + NAD(+) + H(+) [RHEA:24384]

Pathway: NAD(+) biosynthesis (cofactor biosynthesis) in Thermaerobacter marianensis DSM 12885.
